Isopentenyl diphosphate biosynthesis via DXP pathway in Clostridium lentum

Class: Isoprenoid biosynthesis. Proteins placed by automatic annotation (unreviewed entries).

Sub-pathway: isopentenyl diphosphate from 1-deoxy-D-xylulose 5-phosphate
Step 1 of 6: 1-deoxy-D-xylulose-5-phosphate reductoisomerase (EC 1.1.1.267). Genes: dxr (H8R92_12800, A0A8I0AB72)
  2-C-methyl-D-erythritol 4-phosphate + NADP(+) = 1-deoxy-D-xylulose 5-phosphate + NADPH + H(+) [RHEA:13717]
Step 2 of 6: 2-C-methyl-D-erythritol 4-phosphate cytidylyltransferase (EC 2.7.7.60). Genes: ispD (H8R92_09310, A0A8I0AAY0)
  2-C-methyl-D-erythritol 4-phosphate + CTP + H(+) = 4-CDP-2-C-methyl-D-erythritol + diphosphate [RHEA:13429]
Step 3 of 6: 4-(cytidine 5'-diphospho)-2-C-methyl-D-erythritol kinase (EC 2.7.1.148). Genes: ispE (H8R92_07550, A0A8I0A690)
  4-CDP-2-C-methyl-D-erythritol + ATP = 4-CDP-2-C-methyl-D-erythritol 2-phosphate + ADP + H(+) [RHEA:18437]
Step 4 of 6: 2-C-methyl-D-erythritol 2,4-cyclodiphosphate synthase (EC 4.6.1.12). Genes: ispF (H8R92_06185, A0A8I0DLC6)
  4-CDP-2-C-methyl-D-erythritol 2-phosphate = 2-C-methyl-D-erythritol 2,4-cyclic diphosphate + CMP [RHEA:23864]
Step 5 of 6: (E)-4-hydroxy-3-methylbut-2-enyl-diphosphate synthase (flavodoxin) (EC 1.17.7.3). Genes: ispG (H8R92_12810, A0A8I0AFV6)
  (2E)-4-hydroxy-3-methylbut-2-enyl diphosphate + oxidized [flavodoxin] + H2O + 2 H(+) = 2-C-methyl-D-erythritol 2,4-cyclic diphosphate + reduced [flavodoxin] [RHEA:43604]
Step 6 of 6: 4-hydroxy-3-methylbut-2-enyl diphosphate reductase (EC 1.17.7.4). Genes: ispH (H8R92_09925, A0A8I0AB76)
  dimethylallyl diphosphate + 2 oxidized [2Fe-2S]-[ferredoxin] + H2O = (2E)-4-hydroxy-3-methylbut-2-enyl diphosphate + 2 reduced [2Fe-2S]-[ferredoxin] + 2 H(+) [RHEA:24825]
  isopentenyl diphosphate + 2 oxidized [2Fe-2S]-[ferredoxin] + H2O = (2E)-4-hydroxy-3-methylbut-2-enyl diphosphate + 2 reduced [2Fe-2S]-[ferredoxin] + 2 H(+) [RHEA:24488]
